Thiamine diphosphate biosynthesis in Lihuaxuella thermophila

Class: Cofactor biosynthesis. Proteins placed by automatic annotation (unreviewed entries).

Sub-pathway: thiamine phosphate from 4-amino-2-methyl-5-diphosphomethylpyrimidine and 4-methyl-5-(2-phosphoethyl)-thiazole
Step 1 of 1: thiamine phosphate synthase (EC 2.5.1.3). Genes: thiE (SAMN05444955_104121, A0A1H8CWS1)
  4-methyl-5-(2-phosphooxyethyl)-thiazole + 4-amino-2-methyl-5-(diphosphooxymethyl)pyrimidine + H(+) = thiamine phosphate + diphosphate [RHEA:22328]
  2-[(2R,5Z)-2-carboxy-4-methylthiazol-5(2H)-ylidene]ethyl phosphate + 4-amino-2-methyl-5-(diphosphooxymethyl)pyrimidine + 2 H(+) = thiamine phosphate + CO2 + diphosphate [RHEA:47844]
  2-(2-carboxy-4-methylthiazol-5-yl)ethyl phosphate + 4-amino-2-methyl-5-(diphosphooxymethyl)pyrimidine + 2 H(+) = thiamine phosphate + CO2 + diphosphate [RHEA:47848]

Sub-pathway: thiamine diphosphate from thiamine phosphate
Step 1 of 1: thiamine-phosphate kinase (EC 2.7.4.16). Genes: thiL (SAMN05444955_110115, A0A1H8G7G7)
  thiamine phosphate + ATP = thiamine diphosphate + ADP [RHEA:15913]

Not placed at a step:
Member: glycine oxidase (EC 1.4.3.19). Genes: SAMN05444955_105144 (A0A1H8DEP9)
  glycine + O2 + H2O = glyoxylate + H2O2 + NH4(+) [RHEA:11532]
Member: tRNA uracil 4-sulfurtransferase (EC 2.8.1.4). Genes: thiI (SAMN05444955_105169, A0A1H8DG89)
  [ThiI sulfur-carrier protein]-S-sulfanyl-L-cysteine + a uridine in tRNA + 2 reduced [2Fe-2S]-[ferredoxin] + ATP + H(+) = [ThiI sulfur-carrier protein]-L-cysteine + a 4-thiouridine in tRNA + 2 oxidized [2Fe-2S]-[ferredoxin] + AMP + diphosphate [RHEA:24176]
  [ThiS sulfur-carrier protein]-C-terminal Gly-Gly-AMP + S-sulfanyl-L-cysteinyl-[cysteine desulfurase] + AH2 = [ThiS sulfur-carrier protein]-C-terminal-Gly-aminoethanethioate + L-cysteinyl-[cysteine desulfurase] + A + AMP + 2 H(+) [RHEA:43340]
Member: phosphomethylpyrimidine synthase (EC 4.1.99.17). Genes: thiC (SAMN05444955_10347, A0A1H8C3I1)
  5-amino-1-(5-phospho-beta-D-ribosyl)imidazole + S-adenosyl-L-methionine = 4-amino-2-methyl-5-(phosphooxymethyl)pyrimidine + CO + 5'-deoxyadenosine + formate + L-methionine + 3 H(+) [RHEA:24840]
Member: thiazole synthase (EC 2.8.1.10). Genes: thiG (SAMN05444955_105146, A0A1H8DEU0)
  [ThiS sulfur-carrier protein]-C-terminal-Gly-aminoethanethioate + 2-iminoacetate + 1-deoxy-D-xylulose 5-phosphate = [ThiS sulfur-carrier protein]-C-terminal Gly-Gly + 2-[(2R,5Z)-2-carboxy-4-methylthiazol-5(2H)-ylidene]ethyl phosphate + 2 H2O + H(+) [RHEA:26297]
